A KEGG organism pathway
Organism: Uncultured Sphingopyxis sp. UC10 (Prokaryotes > Bacteria > Alphaproteobacteria > Sphingopyxis)
Projected from a reference pathway through KEGG orthologs, so not all of it need apply to this organism.

[Genes]
  SPPYR_3761: Single-stranded-DNA-specific exonuclease RecJ [K07462; EC 3.1.-.-]
  ssb (SPPYR_3731): Single-stranded DNA-binding protein [K03111]
  recF (SPPYR_3315): DNA replication and repair protein RecF [K03629]
  recO (SPPYR_1723): DNA repair protein RecO [K03584]
  recR (SPPYR_2481): Recombination protein RecR [K06187]
  recA (SPPYR_1038): DNA strand exchange and recombination protein with protease and nuclease activity [K03553]
  polA (SPPYR_2621): DNA polymerase I [K02335; EC 2.7.7.7]
  ruvA (SPPYR_2720): Holliday junction ATP-dependent DNA helicase RuvA [K03550]
  ruvB (SPPYR_2722): holliday junction helicase, subunit B [K03551; EC 5.6.2.4]
  ruvC (SPPYR_2719): component of RuvABC resolvasome, endonuclease [K01159; EC 3.1.21.10]
  recG (SPPYR_0470): ATP-dependent DNA helicase RecG [K03655; EC 5.6.2.4]
  dnaE (SPPYR_1839): DNA polymerase III subunit alpha [K02337; EC 2.7.7.7]
  dnaN (SPPYR_2522): DNA polymerase III subunit beta [K02338; EC 2.7.7.7]
  SPPYR_2234: DNA polymerase III, subunits gamma and tau [K02343; EC 2.7.7.7]
  SPPYR_3705: DNA polymerase III, delta subunit [K02340; EC 2.7.7.7]
  SPPYR_1926: DNA polymerase III, delta prime subunit [K02341; EC 2.7.7.7]
  SPPYR_3641: DNA polymerase III, epsilon subunit [K02342; EC 2.7.7.7]
  SPPYR_1000: DNA polymerase III chi subunit, HolC [K02339; EC 2.7.7.7]
  priA (SPPYR_0073): Primosomal protein N' [K04066; EC 5.6.2.4]

Name of this pathway: Homologous recombination - Uncultured Sphingopyxis sp. UC10
KEGG pathway sphu03440
Class: Genetic Information Processing > Replication and repair
